Organism: Physcomitrium patens
Source: MapMan bin assignment (MapMan store resource 542)

Genes assigned to this bin (1):
- pp3c12_22290v3.1

MapMan bin: Coenzyme metabolism > biotin biosynthesis > 7-keto-8-aminopelargonic acid (KAPA) synthase
Identifier: 7.6.1
Parent bin: Coenzyme metabolism > biotin biosynthesis
